# Cxcl1
Organism: Mus musculus (translated from human by orthology)
Modification: phosphorylation
Evidence: text mining, prediction, high-throughput screens or automatic expansion of pathway diagrams; not curated as such by hand; the effect may be indirect
Protein name: Growth-regulated alpha protein

Proteins and sites reported downstream:
- Bad: Ser112 [REACH; PMID 15608143]; Ser136 [REACH; PMID 15608143]
- Snai1: Ser246 [RLIMS-P; PMID 28423359]
- Vasp: Ser153 [REACH; PMID 27746688]; Ser235 [REACH; PMID 27746688]